Organism: Flavobacterium xanthum. Proteins placed by automatic annotation (unreviewed entries).

Member: enoyl-[acyl-carrier-protein] reductase (NADH) (EC 1.3.1.9); trans-2-enoyl-CoA reductase (NAD(+)) (EC 1.3.1.44). Genes: fabV (SAMN05443669_101329, A0A1M7D863)
  a 2,3-saturated acyl-[ACP] + NAD(+) = a (2E)-enoyl-[ACP] + NADH + H(+) [RHEA:10240]
  a 2,3-saturated acyl-CoA + NAD(+) = a (2E)-enoyl-CoA + NADH + H(+) [RHEA:18177]
Member: beta-ketoacyl-[acyl-carrier-protein] synthase III (EC 2.3.1.180). Genes: fabH (SAMN05443669_100111, A0A1M6WR75), fabH (SAMN05443669_105817, A0A1M7KXP1)
  malonyl-[ACP] + acetyl-CoA + H(+) = 3-oxobutanoyl-[ACP] + CO2 + CoA [RHEA:12080]
Member: 3-oxoacyl-[acyl-carrier-protein] reductase (EC 1.1.1.100). Genes: SAMN05443669_1002117 (A0A1M6Y223)
  a (3R)-hydroxyacyl-[ACP] + NADP(+) = a 3-oxoacyl-[ACP] + NADPH + H(+) [RHEA:17397]
Member: beta-ketoacyl-[acyl-carrier-protein] synthase I (EC 2.3.1.41); beta-ketoacyl-[acyl-carrier-protein] synthase II (EC 2.3.1.179). Genes: SAMN05443669_101153 (A0A1M7CHR5)
  a fatty acyl-[ACP] + malonyl-[ACP] + H(+) = a 3-oxoacyl-[ACP] + holo-[ACP] + CO2 [RHEA:22836]
  (9Z)-hexadecenoyl-[ACP] + malonyl-[ACP] + H(+) = 3-oxo-(11Z)-octadecenoyl-[ACP] + holo-[ACP] + CO2 [RHEA:55040]
Other members. Genes: acpP (SAMN05443669_101154, A0A1M7CI41), SAMN05443669_105816 (A0A1M7KXI8)

Pathway: fatty acid biosynthesis (lipid metabolism) in Flavobacterium xanthum.
